L-valine degradation in Streptomyces palmae

Class: Amino-acid degradation. Proteins placed by automatic annotation (unreviewed entries).

Member: valine dehydrogenase (NAD(+)) (EC 1.4.1.23). Genes: E4099_09485 (A0A4Z0HE26)
  L-valine + NAD(+) + H2O = 3-methyl-2-oxobutanoate + NH4(+) + NADH + H(+) [RHEA:30763]
